Pathway: Novobiocin biosynthesis - Mycobacterium shottsii
KEGG pathway msho00401
Organism: Mycobacterium shottsii (Prokaryotes > Bacteria > Actinomycetota > Mycobacterium)
Genes are placed on KEGG's reference pathway by orthology. The organism may not use every step.
Class: Metabolism > Biosynthesis of other secondary metabolites

## Reactions
* L-Tyrosine <=> 3-(4-Hydroxyphenyl)pyruvate. L-Tyrosine + 2-Oxoglutarate <=> 3-(4-Hydroxyphenyl)pyruvate + L-Glutamate (R00734, EC 2.6.1.9). Catalysed by histidinol-phosphate aminotransferase: pat (MSHO_09000), hisC (MSHO_36180), MSHO_47150.
* Prephenate => 3-(4-Hydroxyphenyl)pyruvate. Prephenate + NAD+ <=> 3-(4-Hydroxyphenyl)pyruvate + CO2 + NADH + H+ (R01728, EC 1.3.1.12). Catalysed by prephenate dehydrogenase: tyrA (MSHO_09420).

## Compounds on the reference map, across all species
L-Tyrosine; L-Proline; Prephenate; 3-(4-Hydroxyphenyl)pyruvate; Coumermycin A1; Novobiocin; Clorobiocin; 3-Dimethylallyl-4-hydroxyphenylpyruvate; 3-Dimethylallyl-4-hydroxymandelic acid; 3-Dimethylallyl-4-hydroxybenzoate; 3-Dimethylallyl-4-hydroxybenzaldehyde; 3-Dimethylallyl-beta-hydroxy-L-tyrosyl-[pcp]; L-Tyrosyl-[pcp]; beta-Hydroxy-L-tyrosyl-[pcp]; beta-Keto-L-tyrosyl-[pcp]; 2-Hydroxy-beta-keto-L-tyrosyl-[pcp]; 3-Amino-4,7-dihydroxycoumarin; 3-Amino-4,7-dihydroxy-8-chlorocoumarin; L-Prolyl-[pcp]; Chlorobiocic acid; Novclobiocin 105; Novclobiocin 104; Novobiocic acid; Demethyldecarbamoylnovobiocin; Decarbamoylnovobiocin; 3-Methylpyrrole-2,4-dicarboxylic acid; Coumermic acid; Coumermycin D; dTDP-5-dimethyl-L-lyxose; Pyrrole-2-carbonyl-[pcp]; 8-Demethylnovobiocic acid; 5-[[(4,7-Dihydroxy-2-oxo-2H-1-benzopyran-3-yl)amino]carbonyl]-4-methyl-1H-pyrrole-3-carboxylate

## Drugs
* Coumermycin (USAN)

## Related pathways
* Arginine and proline metabolism; Phenylalanine, tyrosine and tryptophan biosynthesis; Polyketide sugar unit biosynthesis
